Methane metabolism - Tessaracoccus flavus
KEGG pathway tfl00680
Organism: Tessaracoccus flavus (Prokaryotes > Bacteria > Actinomycetota > Tessaracoccus)
Projected from a reference pathway through KEGG orthologs, so not all of it need apply to this organism.
Class: Metabolism > Energy metabolism

[Serine biosynthesis, glycerate-3P => serine (module M00020, complete in this genome)]
Step 1: 3-Phospho-D-glycerate => 3-Phosphonooxypyruvate. 3-Phospho-D-glycerate + NAD+ <=> 3-Phosphonooxypyruvate + NADH + H+ (R01513, EC 1.1.1.95). Catalysed by D-3-phosphoglycerate dehydrogenase / 2-oxoglutarate reductase: RPIT_06830.
Step 2: 3-Phosphonooxypyruvate => O-Phospho-L-serine. O-Phospho-L-serine + 2-Oxoglutarate <=> 3-Phosphonooxypyruvate + L-Glutamate (R04173, EC 2.6.1.52). Catalysed by phosphoserine aminotransferase: RPIT_11125.
Step 3: O-Phospho-L-serine => L-Serine. O-Phospho-L-serine + H2O <=> L-Serine + Orthophosphate (R00582, EC 3.1.3.3). Catalysed by phosphoserine phosphatase: RPIT_00765.

[Formaldehyde assimilation, ribulose monophosphate pathway (module M00345, partly present)]
Step 1: D-Ribulose 5-phosphate + Formaldehyde => D-arabino-Hex-3-ulose 6-phosphate. Reaction R05338. No gene is listed for this step.
Step 2: D-arabino-Hex-3-ulose 6-phosphate => D-Fructose 6-phosphate. Reaction R05339. No gene is listed for this step.
Step 3: D-Fructose 6-phosphate => D-Fructose 1,6-bisphosphate. ATP + D-Fructose 6-phosphate <=> ADP + D-Fructose 1,6-bisphosphate (R00756, EC 2.7.1.11). Catalysed by 6-phosphofructokinase 1: RPIT_05260; ATP-dependent phosphofructokinase / diphosphate-dependent phosphofructokinase: RPIT_00675.
Step 4: D-Fructose 1,6-bisphosphate <=> D-Glyceraldehyde 3-phosphate. D-Fructose 1,6-bisphosphate <=> Glycerone phosphate + D-Glyceraldehyde 3-phosphate (R01068, EC 4.1.2.13). Catalysed by fructose-bisphosphate aldolase, class I: RPIT_09190; fructose-bisphosphate aldolase, class II: RPIT_11555.

[Further reactions]
* Glycine => L-Serine. 5,10-Methylenetetrahydrofolate + Glycine + H2O <=> Tetrahydrofolate + L-Serine (R00945, EC 2.1.2.1). Catalysed by glycine hydroxymethyltransferase: RPIT_11275.
* 2-Phospho-D-glycerate <=> Phosphoenolpyruvate. 2-Phospho-D-glycerate <=> Phosphoenolpyruvate + H2O (R00658, EC 4.2.1.11). Catalysed by enolase 1/2/3: RPIT_10705.
* Oxaloacetate => (S)-Malate. (S)-Malate + NAD+ <=> Oxaloacetate + NADH + H+ (R00342, EC 1.1.1.37). Catalysed by malate dehydrogenase: RPIT_09820.
* Acetate <=> Acetyl phosphate. ATP + Acetate <=> ADP + Acetyl phosphate (R00315, EC 2.7.2.1). Catalysed by acetate kinase: RPIT_14420.
* Acetyl phosphate <=> Acetyl-CoA. Acetyl-CoA + Orthophosphate <=> CoA + Acetyl phosphate (R00230, EC 2.3.1.8). Catalysed by phosphate acetyltransferase: RPIT_14425.
* Acetate <=> Acetyl-CoA. ATP + Acetate + CoA <=> AMP + Diphosphate + Acetyl-CoA (R00235, EC 6.2.1.1). Catalysed by acetyl-CoA synthetase: RPIT_09695.
* (2R)-3-Sulfolactate => 3-Sulfopyruvate. (2R)-3-Sulfolactate + NAD+ <=> 3-Sulfopyruvate + NADH + H+ (R07136, EC 1.1.1.37). Catalysed by malate dehydrogenase: RPIT_09820.
* L-Serine => 5,10-Methylenetetrahydromethanopterin. L-Serine + 5,6,7,8-Tetrahydromethanopterin <=> 5,10-Methylenetetrahydromethanopterin + Glycine + H2O (R09099, EC 2.1.2.1). Catalysed by glycine hydroxymethyltransferase: RPIT_11275.
* 2-Phospho-D-glycerate <=> 3-Phospho-D-glycerate (R01518, EC 5.4.2.11). Catalysed by 2,3-bisphosphoglycerate-dependent phosphoglycerate mutase: RPIT_11325, RPIT_11330.

[Modules complete in this genome]
* Serine biosynthesis, glycerate-3P => serine (M00020)
